Fatty acid degradation - Rugositalea oryzae
KEGG pathway rhz00071
Organism: Rugositalea oryzae (Prokaryotes > Bacteria > Alphaproteobacteria > Rugositalea)
The steps and any description are KEGG's general ones. This genome's genes are matched to them by orthology.
Class: Metabolism > Lipid metabolism

beta-Oxidation (module M00087, complete in this genome)
1. Palmitoyl-CoA => trans-Hexadec-2-enoyl-CoA. Palmitoyl-CoA + FAD <=> trans-Hexadec-2-enoyl-CoA + FADH2 (R01279, EC 1.3.8.7, 1.3.8.8, 1.3.99.-). Catalysed by acyl-CoA dehydrogenase: RHPLAN_10340, RHPLAN_13970, RHPLAN_27020, RHPLAN_27300, RHPLAN_31540, RHPLAN_51410, RHPLAN_55930, RHPLAN_69700; long-chain-acyl-CoA dehydrogenase: RHPLAN_64190; acyl-CoA dehydrogenase: RHPLAN_52080.
2. trans-Hexadec-2-enoyl-CoA <=> (S)-3-Hydroxyhexadecanoyl-CoA. (S)-3-Hydroxyhexadecanoyl-CoA <=> trans-Hexadec-2-enoyl-CoA + H2O (R04738, EC 4.2.1.17). Catalysed by enoyl-CoA hydratase: RHPLAN_03380; 3-hydroxyacyl-CoA dehydrogenase / enoyl-CoA hydratase / 3-hydroxybutyryl-CoA epimerase: RHPLAN_52060, RHPLAN_64150.
3. (S)-3-Hydroxyhexadecanoyl-CoA <=> 3-Oxopalmitoyl-CoA. (S)-3-Hydroxyhexadecanoyl-CoA + NAD+ <=> 3-Oxopalmitoyl-CoA + NADH + H+ (R04737, EC 1.1.1.35). Catalysed by 3-hydroxyacyl-CoA dehydrogenase / enoyl-CoA hydratase / 3-hydroxybutyryl-CoA epimerase: RHPLAN_52060, RHPLAN_64150.
4. 3-Oxopalmitoyl-CoA <=> Tetradecanoyl-CoA + Acetyl-CoA. Tetradecanoyl-CoA + Acetyl-CoA <=> CoA + 3-Oxopalmitoyl-CoA (R03991, EC 2.3.1.16). Catalysed by acetyl-CoA acyltransferase: RHPLAN_27960.
5. Tetradecanoyl-CoA => trans-Tetradec-2-enoyl-CoA. Tetradecanoyl-CoA + FAD <=> trans-Tetradec-2-enoyl-CoA + FADH2 (R03990, EC 1.3.8.7, 1.3.8.8, 1.3.99.-). Catalysed by acyl-CoA dehydrogenase: RHPLAN_10340, RHPLAN_13970, RHPLAN_27020, RHPLAN_27300, RHPLAN_31540, RHPLAN_51410, RHPLAN_55930, RHPLAN_69700; long-chain-acyl-CoA dehydrogenase: RHPLAN_64190; acyl-CoA dehydrogenase: RHPLAN_52080.
6. trans-Tetradec-2-enoyl-CoA <=> (S)-3-Hydroxytetradecanoyl-CoA. (S)-3-Hydroxytetradecanoyl-CoA <=> trans-Tetradec-2-enoyl-CoA + H2O (R04740, EC 4.2.1.17). Catalysed by enoyl-CoA hydratase: RHPLAN_03380; 3-hydroxyacyl-CoA dehydrogenase / enoyl-CoA hydratase / 3-hydroxybutyryl-CoA epimerase: RHPLAN_52060, RHPLAN_64150.
7. (S)-3-Hydroxytetradecanoyl-CoA <=> 3-Oxotetradecanoyl-CoA. (S)-3-Hydroxytetradecanoyl-CoA + NAD+ <=> 3-Oxotetradecanoyl-CoA + NADH (R04739, EC 1.1.1.35). Catalysed by 3-hydroxyacyl-CoA dehydrogenase / enoyl-CoA hydratase / 3-hydroxybutyryl-CoA epimerase: RHPLAN_52060, RHPLAN_64150.
8. 3-Oxotetradecanoyl-CoA <=> Lauroyl-CoA + Acetyl-CoA. Lauroyl-CoA + Acetyl-CoA <=> CoA + 3-Oxotetradecanoyl-CoA (R03858, EC 2.3.1.16). Catalysed by acetyl-CoA acyltransferase: RHPLAN_27960.
9. Lauroyl-CoA => 2-trans-Dodecenoyl-CoA. Lauroyl-CoA + FAD <=> 2-trans-Dodecenoyl-CoA + FADH2 (R03857, EC 1.3.8.7, 1.3.8.8, 1.3.99.-). Catalysed by acyl-CoA dehydrogenase: RHPLAN_10340, RHPLAN_13970, RHPLAN_27020, RHPLAN_27300, RHPLAN_31540, RHPLAN_51410, RHPLAN_55930, RHPLAN_69700; long-chain-acyl-CoA dehydrogenase: RHPLAN_64190; acyl-CoA dehydrogenase: RHPLAN_52080.
10. 2-trans-Dodecenoyl-CoA <=> (S)-3-Hydroxydodecanoyl-CoA. (S)-3-Hydroxydodecanoyl-CoA <=> 2-trans-Dodecenoyl-CoA + H2O (R04170, EC 4.2.1.17). Catalysed by enoyl-CoA hydratase: RHPLAN_03380; 3-hydroxyacyl-CoA dehydrogenase / enoyl-CoA hydratase / 3-hydroxybutyryl-CoA epimerase: RHPLAN_52060, RHPLAN_64150.
11. (S)-3-Hydroxydodecanoyl-CoA <=> 3-Oxododecanoyl-CoA. (S)-3-Hydroxydodecanoyl-CoA + NAD+ <=> 3-Oxododecanoyl-CoA + NADH + H+ (R04741, EC 1.1.1.35). Catalysed by 3-hydroxyacyl-CoA dehydrogenase / enoyl-CoA hydratase / 3-hydroxybutyryl-CoA epimerase: RHPLAN_52060, RHPLAN_64150.
12. 3-Oxododecanoyl-CoA <=> Decanoyl-CoA + Acetyl-CoA. Decanoyl-CoA + Acetyl-CoA <=> CoA + 3-Oxododecanoyl-CoA (R04742, EC 2.3.1.16). Catalysed by acetyl-CoA acyltransferase: RHPLAN_27960.
13. Decanoyl-CoA => trans-Dec-2-enoyl-CoA. Decanoyl-CoA + FAD <=> trans-Dec-2-enoyl-CoA + FADH2 (R04754, EC 1.3.8.7, 1.3.8.8, 1.3.99.-). Catalysed by acyl-CoA dehydrogenase: RHPLAN_10340, RHPLAN_13970, RHPLAN_27020, RHPLAN_27300, RHPLAN_31540, RHPLAN_51410, RHPLAN_55930, RHPLAN_69700; long-chain-acyl-CoA dehydrogenase: RHPLAN_64190; acyl-CoA dehydrogenase: RHPLAN_52080.
14. trans-Dec-2-enoyl-CoA <=> (S)-Hydroxydecanoyl-CoA. (S)-Hydroxydecanoyl-CoA <=> trans-Dec-2-enoyl-CoA + H2O (R04744, EC 4.2.1.17). Catalysed by enoyl-CoA hydratase: RHPLAN_03380; 3-hydroxyacyl-CoA dehydrogenase / enoyl-CoA hydratase / 3-hydroxybutyryl-CoA epimerase: RHPLAN_52060, RHPLAN_64150.
15. (S)-Hydroxydecanoyl-CoA <=> 3-Oxodecanoyl-CoA. Reaction R04743. No gene is listed for this step.
16. 3-Oxodecanoyl-CoA <=> Octanoyl-CoA + Acetyl-CoA. Octanoyl-CoA + Acetyl-CoA <=> CoA + 3-Oxodecanoyl-CoA (R03778, EC 2.3.1.16). Catalysed by acetyl-CoA acyltransferase: RHPLAN_27960.
17. Octanoyl-CoA => trans-Oct-2-enoyl-CoA. Octanoyl-CoA + FAD <=> trans-Oct-2-enoyl-CoA + FADH2 (R03777, EC 1.3.8.7, 1.3.8.8, 1.3.99.-). Catalysed by acyl-CoA dehydrogenase: RHPLAN_10340, RHPLAN_13970, RHPLAN_27020, RHPLAN_27300, RHPLAN_31540, RHPLAN_51410, RHPLAN_55930, RHPLAN_69700; long-chain-acyl-CoA dehydrogenase: RHPLAN_64190; acyl-CoA dehydrogenase: RHPLAN_52080.
18. trans-Oct-2-enoyl-CoA <=> (S)-3-Hydroxyoctanoyl-CoA. (S)-3-Hydroxyoctanoyl-CoA <=> trans-Oct-2-enoyl-CoA + H2O (R04746, EC 4.2.1.17). Catalysed by enoyl-CoA hydratase: RHPLAN_03380; 3-hydroxyacyl-CoA dehydrogenase / enoyl-CoA hydratase / 3-hydroxybutyryl-CoA epimerase: RHPLAN_52060, RHPLAN_64150.
19. (S)-3-Hydroxyoctanoyl-CoA <=> 3-Oxooctanoyl-CoA. (S)-3-Hydroxyoctanoyl-CoA + NAD+ <=> 3-Oxooctanoyl-CoA + NADH + H+ (R04745, EC 1.1.1.35). Catalysed by 3-hydroxyacyl-CoA dehydrogenase / enoyl-CoA hydratase / 3-hydroxybutyryl-CoA epimerase: RHPLAN_52060, RHPLAN_64150.
20. 3-Oxooctanoyl-CoA <=> Hexanoyl-CoA + Acetyl-CoA. Hexanoyl-CoA + Acetyl-CoA <=> CoA + 3-Oxooctanoyl-CoA (R04747, EC 2.3.1.16). Catalysed by acetyl-CoA acyltransferase: RHPLAN_27960.
21. Hexanoyl-CoA => trans-Hex-2-enoyl-CoA. Hexanoyl-CoA + FAD <=> trans-Hex-2-enoyl-CoA + FADH2 (R04751, EC 1.3.8.7, 1.3.8.8, 1.3.99.-). Catalysed by acyl-CoA dehydrogenase: RHPLAN_10340, RHPLAN_13970, RHPLAN_27020, RHPLAN_27300, RHPLAN_31540, RHPLAN_51410, RHPLAN_55930, RHPLAN_69700; long-chain-acyl-CoA dehydrogenase: RHPLAN_64190; acyl-CoA dehydrogenase: RHPLAN_52080.
22. trans-Hex-2-enoyl-CoA <=> (S)-Hydroxyhexanoyl-CoA. (S)-Hydroxyhexanoyl-CoA <=> trans-Hex-2-enoyl-CoA + H2O (R04749, EC 4.2.1.17). Catalysed by enoyl-CoA hydratase: RHPLAN_03380; 3-hydroxyacyl-CoA dehydrogenase / enoyl-CoA hydratase / 3-hydroxybutyryl-CoA epimerase: RHPLAN_52060, RHPLAN_64150.
23. (S)-Hydroxyhexanoyl-CoA <=> 3-Oxohexanoyl-CoA. (S)-Hydroxyhexanoyl-CoA + NAD+ <=> 3-Oxohexanoyl-CoA + NADH + H+ (R04748, EC 1.1.1.35). Catalysed by 3-hydroxyacyl-CoA dehydrogenase / enoyl-CoA hydratase / 3-hydroxybutyryl-CoA epimerase: RHPLAN_52060, RHPLAN_64150.
24. 3-Oxohexanoyl-CoA <=> Butanoyl-CoA + Acetyl-CoA. Acetyl-CoA + Butanoyl-CoA <=> CoA + 3-Oxohexanoyl-CoA (R01177, EC 2.3.1.9). Catalysed by acetyl-CoA C-acetyltransferase: RHPLAN_44610, RHPLAN_52070, RHPLAN_61190, RHPLAN_64180, RHPLAN_69380.
25. Butanoyl-CoA => Crotonoyl-CoA. Butanoyl-CoA + FAD <=> FADH2 + Crotonoyl-CoA (R01175, EC 1.3.8.7, 1.3.99.-). Catalysed by acyl-CoA dehydrogenase: RHPLAN_10340, RHPLAN_13970, RHPLAN_27020, RHPLAN_27300, RHPLAN_31540, RHPLAN_51410, RHPLAN_55930, RHPLAN_69700; acyl-CoA dehydrogenase: RHPLAN_52080.
26. Crotonoyl-CoA <=> (S)-3-Hydroxybutanoyl-CoA. (S)-3-Hydroxybutanoyl-CoA <=> Crotonoyl-CoA + H2O (R03026, EC 4.2.1.17). Catalysed by enoyl-CoA hydratase: RHPLAN_03380; 3-hydroxyacyl-CoA dehydrogenase / enoyl-CoA hydratase / 3-hydroxybutyryl-CoA epimerase: RHPLAN_52060, RHPLAN_64150.
27. (S)-3-Hydroxybutanoyl-CoA <=> Acetoacetyl-CoA. (S)-3-Hydroxybutanoyl-CoA + NAD+ <=> Acetoacetyl-CoA + NADH + H+ (R01975, EC 1.1.1.35). Catalysed by 3-hydroxyacyl-CoA dehydrogenase / enoyl-CoA hydratase / 3-hydroxybutyryl-CoA epimerase: RHPLAN_52060, RHPLAN_64150.
28. Acetoacetyl-CoA <=> Acetyl-CoA. 2 Acetyl-CoA <=> CoA + Acetoacetyl-CoA (R00238, EC 2.3.1.9). Catalysed by acetyl-CoA C-acetyltransferase: RHPLAN_44610, RHPLAN_52070, RHPLAN_61190, RHPLAN_64180, RHPLAN_69380.

Further reactions
* Hexadecanoic acid <=> Palmitoyl-CoA. ATP + Hexadecanoic acid + CoA <=> AMP + Palmitoyl-CoA + Diphosphate (R01280, EC 6.2.1.3). Catalysed by long-chain-fatty-acid---CoA ligase: RHPLAN_07880, RHPLAN_14070, RHPLAN_22390, RHPLAN_27970, RHPLAN_51140, RHPLAN_51270.
* (S)-3-Hydroxybutanoyl-CoA <=> (R)-3-Hydroxybutanoyl-CoA (R03276, EC 5.1.2.3). Catalysed by 3-hydroxyacyl-CoA dehydrogenase / enoyl-CoA hydratase / 3-hydroxybutyryl-CoA epimerase: RHPLAN_52060, RHPLAN_64150.
* Acyl-carrier protein + Long-chain fatty acid <=> Long-chain acyl-[acyl-carrier protein]. ATP + Long-chain fatty acid + Acyl-carrier protein <=> AMP + Diphosphate + Long-chain acyl-[acyl-carrier protein] (R01406, EC 6.2.1.20). Catalysed by acyl-[acyl-carrier-protein]-phospholipid O-acyltransferase / long-chain-fatty-acid--[acyl-carrier-protein] ligase: RHPLAN_01180.
* Glutaryl-CoA => Crotonoyl-CoA. Glutaryl-CoA + FAD <=> FADH2 + Crotonoyl-CoA + CO2 (R02487, EC 1.3.8.6). Catalysed by glutaryl-CoA dehydrogenase: RHPLAN_70330.
* Primary alcohol <=> Aldehyde. Primary alcohol + NAD+ <=> Aldehyde + NADH + H+ (R00623, EC 1.1.1.1). Catalysed by S-(hydroxymethyl)glutathione dehydrogenase / alcohol dehydrogenase: RHPLAN_27630, RHPLAN_41100; alcohol dehydrogenase, propanol-preferring: RHPLAN_00540, RHPLAN_08290, RHPLAN_70140.
* Aldehyde <=> Fatty acid. Aldehyde + NAD+ + H2O <=> Fatty acid + NADH + H+ (R00631, EC 1.2.1.3). Catalysed by aldehyde dehydrogenase (NAD+): RHPLAN_33890.
* Oxidized rubredoxin => Reduced rubredoxin. 2 Reduced rubredoxin + NAD+ + H+ <=> 2 Oxidized rubredoxin + NADH (R02000, EC 1.18.1.3). Catalysed by 3-phenylpropionate/trans-cinnamate dioxygenase ferredoxin reductase component: RHPLAN_01430, RHPLAN_32240.

Modules complete in this genome
* beta-Oxidation, acyl-CoA synthesis (M00086)
* beta-Oxidation (M00087)
